Folate biosynthesis - Mixta gaviniae
KEGG pathway pgz00790
Organism: Mixta gaviniae (Prokaryotes > Bacteria > Enterobacteria > Mixta)
Derived from the reference map by orthology, which does not show that the pathway is active here.
Class: Metabolism > Metabolism of cofactors and vitamins

Tetrahydrofolate biosynthesis, GTP => THF (module M00126, complete in this genome):
Step 1: GTP => Formamidopyrimidine nucleoside triphosphate. GTP + H2O <=> Formamidopyrimidine nucleoside triphosphate (R00428, EC 3.5.4.16). Catalysed by GTP cyclohydrolase IA: C2E15_13900.
Step 2: Formamidopyrimidine nucleoside triphosphate => 2,5-Diaminopyrimidine nucleoside triphosphate. Formamidopyrimidine nucleoside triphosphate + H2O <=> 2,5-Diaminopyrimidine nucleoside triphosphate + Formate (R05046, EC 3.5.4.16). Catalysed by GTP cyclohydrolase IA: C2E15_13900.
Step 3: 2,5-Diaminopyrimidine nucleoside triphosphate <=> 2,5-Diamino-6-(5'-triphosphoryl-3',4'-trihydroxy-2'-oxopentyl)-amino-4-oxopyrimidine (R05048, EC 3.5.4.16). Catalysed by GTP cyclohydrolase IA: C2E15_13900.
Step 4: 2,5-Diamino-6-(5'-triphosphoryl-3',4'-trihydroxy-2'-oxopentyl)-amino-4-oxopyrimidine => 7,8-Dihydroneopterin 3'-triphosphate. 7,8-Dihydroneopterin 3'-triphosphate + H2O <=> 2,5-Diamino-6-(5'-triphosphoryl-3',4'-trihydroxy-2'-oxopentyl)-amino-4-oxopyrimidine (R04639, EC 3.5.4.16). Catalysed by GTP cyclohydrolase IA: C2E15_13900.
Step 5: 7,8-Dihydroneopterin 3'-triphosphate => Dihydroneopterin phosphate. 7,8-Dihydroneopterin 3'-triphosphate + H2O <=> Dihydroneopterin phosphate + Diphosphate (R04638, EC 3.6.1.67). Catalysed by dihydroneopterin triphosphate diphosphatase: C2E15_12250.
Step 6: Dihydroneopterin phosphate => 7,8-Dihydroneopterin. Reaction R04621. No gene is listed for this step.
Alternative to steps 5-6: 7,8-Dihydroneopterin 3'-triphosphate => 7,8-Dihydroneopterin. 7,8-Dihydroneopterin 3'-triphosphate + 3 H2O <=> 7,8-Dihydroneopterin + 3 Orthophosphate (R04620, EC 3.1.3.1). Catalysed by alkaline phosphatase: C2E15_12555.
Step 7: 7,8-Dihydroneopterin => 6-(Hydroxymethyl)-7,8-dihydropterin. 7,8-Dihydroneopterin <=> Glycolaldehyde + 6-(Hydroxymethyl)-7,8-dihydropterin (R03504, EC 4.1.2.25). Catalysed by 7,8-dihydroneopterin aldolase/epimerase/oxygenase: folB (C2E15_17905).
Step 8: 6-(Hydroxymethyl)-7,8-dihydropterin => 6-Hydroxymethyl-7,8-dihydropterin diphosphate. ATP + 6-(Hydroxymethyl)-7,8-dihydropterin <=> AMP + 6-Hydroxymethyl-7,8-dihydropterin diphosphate (R03503, EC 2.7.6.3). Catalysed by 2-amino-4-hydroxy-6-hydroxymethyldihydropteridine diphosphokinase: folK (C2E15_04605).
Step 9: From the product of step 7: 6-(Hydroxymethyl)-7,8-dihydropterin => Dihydropteroate. 6-(Hydroxymethyl)-7,8-dihydropterin + 4-Aminobenzoate <=> Dihydropteroate + H2O (R03066, EC 2.5.1.15). Catalysed by dihydropteroate synthase: C2E15_02725.
Step 10: From the product of step 8: 6-Hydroxymethyl-7,8-dihydropterin diphosphate => Dihydropteroate. 6-Hydroxymethyl-7,8-dihydropterin diphosphate + 4-Aminobenzoate <=> Diphosphate + Dihydropteroate (R03067, EC 2.5.1.15). Catalysed by dihydropteroate synthase: C2E15_02725.
Step 11: Dihydropteroate => Dihydrofolate. ATP + Dihydropteroate + L-Glutamate <=> ADP + Orthophosphate + Dihydrofolate (R02237, EC 6.3.2.12, 6.3.2.17). Catalysed by dihydrofolate synthase / folylpolyglutamate synthase: C2E15_14620.
Step 12: Dihydrofolate <=> Tetrahydrofolate. Tetrahydrofolate + NAD+ <=> Dihydrofolate + NADH + H+ (R00936, EC 1.5.1.3). Catalysed by dihydrofolate reductase: C2E15_04140. Alternatively: Tetrahydrofolate + NADP+ <=> Dihydrofolate + NADPH + H+ (R00939, EC 1.5.1.3). Catalysed by dihydrofolate reductase: C2E15_04140.

PreQ1 biosynthesis, GTP => 7-Aminomethyl-7-deazaguanine (module M00988, complete in this genome):
Step 1: GTP => Formamidopyrimidine nucleoside triphosphate. Reaction R00428 (C2E15_13900), as in step 1 of module M00126.
Step 2: Formamidopyrimidine nucleoside triphosphate => 2,5-Diaminopyrimidine nucleoside triphosphate. Reaction R05046 (C2E15_13900), as in step 2 of module M00126.
Step 3: 2,5-Diaminopyrimidine nucleoside triphosphate => 2,5-Diamino-6-(5'-triphosphoryl-3',4'-trihydroxy-2'-oxopentyl)-amino-4-oxopyrimidine. Reaction R05048 (C2E15_13900), as in step 3 of module M00126.
Step 4: 2,5-Diamino-6-(5'-triphosphoryl-3',4'-trihydroxy-2'-oxopentyl)-amino-4-oxopyrimidine => 7,8-Dihydroneopterin 3'-triphosphate. Reaction R04639 (C2E15_13900), as in step 4 of module M00126.
Step 5: 7,8-Dihydroneopterin 3'-triphosphate => 6-Carboxy-5,6,7,8-tetrahydropterin. 7,8-Dihydroneopterin 3'-triphosphate + H2O <=> 6-Carboxy-5,6,7,8-tetrahydropterin + Acetaldehyde + Triphosphate (R09959, EC 4.1.2.50). Catalysed by 6-pyruvoyltetrahydropterin/6-carboxytetrahydropterin synthase: queD (C2E15_16815).
Step 6: 6-Carboxy-5,6,7,8-tetrahydropterin => 7-Carboxy-7-carbaguanine. 6-Carboxy-5,6,7,8-tetrahydropterin <=> 7-Carboxy-7-carbaguanine + Ammonia (R10002, EC 4.3.99.3). Catalysed by 7-carboxy-7-deazaguanine synthase: C2E15_16820.
Step 7: 7-Carboxy-7-carbaguanine => 7-Cyano-7-carbaguanine. 2 ATP + Ammonia + 7-Carboxy-7-carbaguanine <=> 2 AMP + 2 Diphosphate + 7-Cyano-7-carbaguanine (R09978, EC 6.3.4.20). Catalysed by 7-cyano-7-deazaguanine synthase: C2E15_05920.
Step 8: 7-Cyano-7-carbaguanine => 7-Aminomethyl-7-carbaguanine. 7-Aminomethyl-7-carbaguanine + 2 NADP+ <=> 7-Cyano-7-carbaguanine + 2 NADPH + 2 H+ (R07605, EC 1.7.1.13). Catalysed by 7-cyano-7-deazaguanine reductase: C2E15_16915.

Molybdenum cofactor biosynthesis, GTP => molybdenum cofactor (module M00880, complete in this genome):
Step 1: GTP => (8S)-3',8-Cyclo-7,8-dihydroguanosine 5'-triphosphate. GTP + S-Adenosyl-L-methionine + Reduced acceptor <=> (8S)-3',8-Cyclo-7,8-dihydroguanosine 5'-triphosphate + 5'-Deoxyadenosine + L-Methionine + Acceptor (R09394, EC 4.1.99.22). Catalysed by GTP 3',8-cyclase: C2E15_06970.
Step 2: (8S)-3',8-Cyclo-7,8-dihydroguanosine 5'-triphosphate => Precursor Z. (8S)-3',8-Cyclo-7,8-dihydroguanosine 5'-triphosphate + H2O <=> Precursor Z + Diphosphate (R11372, EC 4.6.1.17). Catalysed by cyclic pyranopterin monophosphate synthase: moaC (C2E15_06980).
Step 3: Precursor Z => Molybdopterin. Precursor Z + 2 Thiocarboxy-[sulfur-carrier protein] <=> Molybdopterin + 2 Sulfur-carrier protein (R09395, EC 2.8.1.12). Catalysed by molybdopterin synthase catalytic subunit: C2E15_06990.
Step 4: Molybdopterin => Adenylated molybdopterin. ATP + Molybdopterin <=> Diphosphate + Adenylated molybdopterin (R09726, EC 2.7.7.75). Catalysed by molybdopterin adenylyltransferase: moaB (C2E15_06975); molybdopterin adenylyltransferase: C2E15_04040.
Step 5: Adenylated molybdopterin => Molybdoenzyme molybdenum cofactor. Adenylated molybdopterin + Molybdate <=> Molybdoenzyme molybdenum cofactor + AMP + H2O (R09735, EC 2.10.1.1). Catalysed by molybdopterin molybdotransferase: C2E15_07325.

Further reactions:
GTP => 2,5-Diamino-6-(5-phospho-D-ribosylamino)pyrimidin-4(3H)-one. GTP + 4 H2O <=> Formate + 2,5-Diamino-6-(5-phospho-D-ribosylamino)pyrimidin-4(3H)-one + 2 Orthophosphate (R00425, EC 3.5.4.25). Catalysed by GTP cyclohydrolase II: C2E15_00885, ribA (C2E15_11260).
7,8-Dihydroneopterin 3'-triphosphate => 6-Pyruvoyltetrahydropterin. 7,8-Dihydroneopterin 3'-triphosphate <=> 6-Pyruvoyltetrahydropterin + Triphosphate (R04286, EC 4.2.3.12). Catalysed by 6-pyruvoyltetrahydropterin/6-carboxytetrahydropterin synthase: queD.
7,8-Dihydroneopterin => 7,8-Dihydroxanthopterin. 7,8-Dihydroneopterin + Oxygen <=> 7,8-Dihydroxanthopterin + Formate + Glycolaldehyde (R11037, EC 1.13.11.81). Catalysed by 7,8-dihydroneopterin aldolase/epimerase/oxygenase: folB.
7,8-Dihydroneopterin <=> 7,8-Dihydromonapterin (R11073, EC 5.1.99.8). Catalysed by 7,8-dihydroneopterin aldolase/epimerase/oxygenase: folB.
Dihydrofolate <=> Folate. Dihydrofolate + NAD+ <=> Folate + NADH + H+ (R02235, EC 1.5.1.3). Catalysed by dihydrofolate reductase: C2E15_04140.
Folate => Tetrahydrofolate. Tetrahydrofolate + 2 NAD+ <=> Folate + 2 NADH + 2 H+ (R00937, EC 1.5.1.3). Catalysed by dihydrofolate reductase: C2E15_04140.
Tetrahydrofolate <=> THF-L-glutamate. ATP + Tetrahydrofolate + L-Glutamate <=> ADP + Orthophosphate + THF-L-glutamate (R00942, EC 6.3.2.17). Catalysed by dihydrofolate synthase / folylpolyglutamate synthase: C2E15_14620.
Folate => Tetrahydrofolate. Tetrahydrofolate + 2 NADP+ <=> Folate + 2 NADPH + 2 H+ (R00940, EC 1.5.1.3). Catalysed by dihydrofolate reductase: C2E15_04140.
Dihydrofolate <=> Folate. Dihydrofolate + NADP+ <=> Folate + NADPH + H+ (R02236, EC 1.5.1.3). Catalysed by dihydrofolate reductase: C2E15_04140.
7,8-Dihydrobiopterin => Tetrahydrobiopterin. Tetrahydrobiopterin + NADP+ <=> 7,8-Dihydrobiopterin + NADPH + H+ (R11765, EC 1.5.1.3). Catalysed by dihydrofolate reductase: C2E15_04140.
Molybdoenzyme molybdenum cofactor => Guanylyl molybdenum cofactor. Molybdoenzyme molybdenum cofactor + GTP <=> Guanylyl molybdenum cofactor + Diphosphate (R11581, EC 2.7.7.77). Catalysed by molybdenum cofactor guanylyltransferase: mobA (C2E15_21060).
Molybdoenzyme molybdenum cofactor => Cytidylyl molybdenum cofactor. Molybdoenzyme molybdenum cofactor + CTP <=> Cytidylyl molybdenum cofactor + Diphosphate (R11582, EC 2.7.7.76). Catalysed by molybdenum cofactor cytidylyltransferase: C2E15_09200.
Chorismate => 4-Amino-4-deoxychorismate. Chorismate + L-Glutamine <=> 4-Amino-4-deoxychorismate + L-Glutamate (R01716, EC 2.6.1.85). Catalysed by para-aminobenzoate synthetase component II: C2E15_01905; para-aminobenzoate synthetase component I: pabB (C2E15_11840).
4-Amino-4-deoxychorismate => 4-Aminobenzoate. 4-Amino-4-deoxychorismate <=> 4-Aminobenzoate + Pyruvate (R05553, EC 4.1.3.38). Catalysed by 4-amino-4-deoxychorismate lyase: C2E15_08330.
THF-polyglutamate <=> THF-polyglutamate. ATP + THF-polyglutamate(n) + L-Glutamate <=> ADP + Orthophosphate + THF-polyglutamate(n+1) (R04241, EC 6.3.2.17). Catalysed by dihydrofolate synthase / folylpolyglutamate synthase: C2E15_14620.

Modules complete in this genome:
Tetrahydrofolate biosynthesis, GTP => THF (M00126)
Molybdenum cofactor biosynthesis, GTP => molybdenum cofactor (M00880)
PreQ1 biosynthesis, GTP => 7-Aminomethyl-7-deazaguanine (M00988)
